Organism: Olea europaea var. sylvestris
Source: Oeuropaea_sylvestrisCyc enzyme list, placed on PMN pathways by enzyme name (computationally predicted pathway/genome database)

Reactions in order:
1. adenosine + ATP => H+ + AMP + ADP (EC 2.7.1.20)
   enzyme: adenosine kinase, encoded by Oeu016973.1, Oeu045214.1, Oeu059964.1

Genes (3): Oeu016973.1, Oeu045214.1, Oeu059964.1

Pathway name: adenine and adenosine salvage VI

Identifier: PWY-6619
Pathway class: Adenine and Adenosine Salvage
Evidence in the reference record: computational

Summary (from the reference record of this pathway):
Adenosine nucleotides can be synthesized de novo. In that route AMP (AMP) is synthesized via inosine-5'-phosphate (IMP) and adenylo-succinate, which is converted to AMP by the action of adenylosuccinate lyase (see adenosine nucleotides de novo biosynthesis). Note that the free base adenine or the ribonucleoside adenosine are not produced via the de novo pathway. Many organisms can also recycle adenosine nucleotides by a combination of degradation and salvage pathways. The degradation pathways are responsible for the conversion of the nucleotides to the nucleoside (adenosine) and free base form (adenine), and further degradation to compounds that can be catabolized to basic building blocks (for example, see adenosine nucleotides degradation II). However, both adenosine and adenine can be salvaged by certain enzymes, and be converted back to nucleotide form. The enzyme adenosine kinase (EC 2.7.1.20) can phosphorylate adenosine directly to the mono-nucleotide AMP. The enzyme has been described in bacteria, yeast, plants and animals [PMID 5092557, 8577746, 11115893, 16511094, 17869216, 19329636]. Other routes from adenosine to AMP involve two steps, and are described in adenine and adenosine salvage I and adenine and adenosine salvage II. Either of these routes enables the organism to salvage the degradation products of adenosine nucleotides, and recycle them back to nucleotide form.
